DBX2: predicted functional interactions
Reactome functional interaction network. Organism: Homo sapiens.

- DBX2 has a predicted functional interaction (classifier score) with DBX1 (0.93).